Pathway: Aminobenzoate degradation - Brucella canis ATCC 23365
KEGG pathway bcs00627
Organism: Brucella canis ATCC 23365 (Prokaryotes > Bacteria > Alphaproteobacteria > Brucella)
Projected from a reference pathway through KEGG orthologs, so not all of it need apply to this organism.
Class: Metabolism > Xenobiotics biodegradation and metabolism

Reactions:
* Phenol => 4-Hydroxybenzoate. 4-Hydroxybenzoate <=> Phenol + CO2 (R01238, EC 4.1.1.61). Catalysed by flavin prenyltransferase: BCAN_B0295.
* Crotonoyl-CoA => (S)-3-Hydroxybutanoyl-CoA. (S)-3-Hydroxybutanoyl-CoA <=> Crotonoyl-CoA + H2O (R03026, EC 4.2.1.17). Catalysed by enoyl-CoA hydratase: BCAN_A2226, BCAN_B0223, BCAN_B1110.
* Benzamide => Benzoate. Benzamide + H2O <=> Benzoate + Ammonia (R05590, EC 3.5.1.4). Catalysed by amidase: BCAN_B0102, gatA (BCAN_B1125).
